Calb1
Organism: Mus musculus (translated from human by orthology)
Identifier: P12658
Protein name: Calbindin

Regulation collected from pathway and interaction resources:
Signalling regulators without a cited paper, each activates Calb1: Cck [Wang]
Vdr (Vitamin D3 receptor) induces transcription of Calb1 [KEGG, TRRUST, DoRothEA confidence A; PMID 1317496]
Binding partners, no direction known: Esr1 [KEGG]; Ikbkg [InnateDB, IntAct, Lit-BM-17; PMID 20098747]; Ranbp9 [HPRD, Lit-BM-17; PMID 12684061]; Trpv6 [HPRD, SPIKE; PMID 16763551]